Organism: Vagococcus vulneris. Proteins placed by automatic annotation (unreviewed entries).

Sub-pathway: 5-phospho-alpha-D-ribose 1-diphosphate from D-ribose 5-phosphate (route I)
Step 1 of 1: ribose-phosphate diphosphokinase (EC 2.7.6.1). Genes: prs (CBF37_09575, A0A429ZV28)
  D-ribose 5-phosphate + ATP = 5-phospho-alpha-D-ribose 1-diphosphate + AMP + H(+) [RHEA:15609]

Not placed at a step:
Member: phosphopentomutase (EC 5.4.2.7). Genes: deoB (CBF37_09810, A0A429ZUJ6)
  alpha-D-ribose 1-phosphate = D-ribose 5-phosphate [RHEA:18793]
  2-deoxy-alpha-D-ribose 1-phosphate = 2-deoxy-D-ribose 5-phosphate [RHEA:27658]

Pathway: 5-phospho-alpha-D-ribose 1-diphosphate biosynthesis (metabolic intermediate biosynthesis) in Vagococcus vulneris.
